Propanoyl-CoA degradation in Pseudoblastomonas halimionae

Class: Metabolic intermediate metabolism. Proteins placed by automatic annotation (unreviewed entries).

Sub-pathway: succinyl-CoA from propanoyl-CoA
Step 1 of 3: propionyl-CoA carboxylase (EC 6.4.1.3). Genes: GRI68_03945 (A0A6I4U516)
  propanoyl-CoA + hydrogencarbonate + ATP = (S)-methylmalonyl-CoA + ADP + phosphate + H(+) [RHEA:23720]
